Organism: Helianthus annuus
Source: MapMan bin assignment (PLAZA 5.0)

Thiouridylase (1):
HanXRQChr07g0197481

MapMan bin: RNA processing > organelle machinery > RNA modification > tRNA modification > MnmA pathway
Identifier: 16.11.3.1.1
Parent bin: RNA processing > organelle machinery > RNA modification > tRNA modification
Child terms with annotated genes: RNA processing > organelle machinery > RNA modification > tRNA modification > MnmA pathway > tRNA thiouridylase (1)
